KBase model GCF_000767275.2: Lipopolysaccharide Biosynthesis / Recycling
Organism: Fervidobacterium islandicum
10 reactions.
The model file names no subsystems; reactions are grouped by the subsystem or pathway that their identifiers have in BiGG, VMH, KEGG or MetaCyc, so a group may be only a fragment of its pathway.

1. LPS heptose kinase I (LPS core synthesis)
   ATP + heptosyl-heptosyl-kdo2-lipidA → ADP + 4 H+ + phospho-heptosyl-heptosyl-kdo2-lipidA  (cytosol)

2. heptosyltransferase III (LPS core synthesis)
   ADP-L-glycero-D-manno-heptose + phospho-heptosyl-heptosyl-kdo2-lipidA → ADP + heptosyl-phospho-heptosyl-heptosyl-kdo2-lipidA  (cytosol)

3. LPS heptose kinase II (LPS core synthesis)
   ATP + heptosyl-phospho-heptosyl-heptosyl-kdo2-lipidA → ADP + H+ + phospho-heptosyl-phospho-heptosyl-heptosyl-kdo2-lipidA  (cytosol)

4. 3-deoxy-D-manno-octulosonic acid transferase III (LPS core biosynthesis)
   CMP-KDO + phospho-heptosyl-phospho-heptosyl-heptosyl-kdo2-lipidA → CMP + H+ + kdo-phospho-heptosyl-phospho-heptosyl-heptosyl-kdo2-lipidA  (cytosol)

5. rhamnosyltransferase I (LPS core biosynthesis)
   4 H+ + dTDP-rhamnose + kdo-phospho-heptosyl-phospho-heptosyl-heptosyl-kdo2-lipidA → dTDP + inner core oligosaccharide lipid A  (cytosol)

6. glucosyltransferase I (LPS core synthesis)
   UDP-glucose + inner core oligosaccharide lipid A → UDP + 4 H+ + glucosyl-inner core oligosaccharide lipid A  (cytosol)

7. galactosyltransferase I (LPS core synthesis)
   UDP-glucose + glucosyl-inner core oligosaccharide lipid A → UDP + galactosyl-glucosyl-inner core oligosaccharide lipid A  (cytosol)

8. glucosyltransferase II (LPS core synthesis)
   UDP-glucose + galactosyl-glucosyl-inner core oligosaccharide lipid A → UDP + glucosyl-galactosyl-glucosyl-inner core oligosaccharide lipid A  (cytosol)

9. glucosyltransferase III (LPS core synthesis)
   UDP-glucose + glucosyl-galactosyl-glucosyl-inner core oligosaccharide lipid A → UDP + glucosyl-glucosyl-galactosyl-glucosyl-inner core oligosaccharide lipid A  (cytosol)

10. heptosyltransferase IV (LPS core synthesis)
   ADP-L-glycero-D-manno-heptose + glucosyl-glucosyl-galactosyl-glucosyl-inner core oligosaccharide lipid A → ADP + core oligosaccharide lipid A  (cytosol)